MapMan bin: Nutrient uptake > phosphorus assimilation > phosphate homeostasis > E3 ubiquitin ligase (NLA)
Species: Chara braunii
Database: MapMan bin assignment (PLAZA 5.0)
Identifier: 25.3.3.2
Parent bin: Nutrient uptake > phosphorus assimilation > phosphate homeostasis

Genes assigned to this bin (1):
- CBR_g30699
